# RNA processing > organelle machinery > RNA modification > tRNA modification > GTPase (TrmE)

Organism: Eragrostis curvula
Source: MapMan bin assignment (PLAZA 5.0)

Genes assigned to this bin (1):
- EJB05_49326

Identifier: 16.11.3.1.2
Parent bin: RNA processing > organelle machinery > RNA modification > tRNA modification
